Organism: Helianthus annuus
Source: MapMan bin assignment (PLAZA 5.0)

Genes assigned to this bin (2):
- HanXRQChr16g0529891
- HanXRQChr17g0566841

MapMan bin: Carbohydrate metabolism > sucrose metabolism > biosynthesis > cytosolic phosphoglucomutase
Identifier: 3.1.2.5
Parent bin: Carbohydrate metabolism > sucrose metabolism > biosynthesis
